CRISPR-Cas system in Desulfotalea psychrophila LSv54

Genome GCF_000025945.1 (Thermodesulfobacteriota); 3 of 46 orthologous groups present.

- Cas3, CRISPR-Cas type I system-associated endonuclease/helicase Cas3 (COG1203): DP_RS00930 (WP_011187431.1, 753 aa)
- Csb1gr7, CRISPR-Cas system type I-G effector complex subunit Csb1, RAMP superfamily Cas7 group (COG5945): DP_RS00945 (WP_011187434.1, 172 aa)
- Csb5gr5, CRISPR-Cas system type I-G effector complex subunit Csb5, RAMP superfamily Cas5 group (COG5946): DP_RS00935 (WP_041277462.1, 429 aa)
Not found in this genome: Csm5 (COG1332), Cmr4 (COG1336), Csm3 (COG1337), Cas2 (COG1343), Cas10 (COG1353), Cmr1 (COG1367), Csm2 (COG1421), Cas4 (COG1468), Csx1 (COG1517), Cas1 (COG1518), Csm4 (COG1567), Cas6 (COG1583), Cmr6 (COG1604), Cas5 (COG1688), Cmr3 (COG1769), Cas7 (COG1857), Cas3 (COG2254), Cmr5 (COG3337), Csa3 (COG3415), Cas9 (COG3513), Cas7 (COG3649), Csm6 (COG4006), Cas4 (COG4343), Cas6a (COG5551), Cas10d (COG5930), Cas12a (COG5931), Cas3f (COG5932), Cas5f (COG5933), Cas6e (COG5934), Cas6f (COG5935), Cas7f (COG5936), Cas8a4 (COG5937), Cas8b1 (COG5938), Cas8b2 (COG5939), Cas8b3 (COG5940), Cas8c (COG5941), Cas8e (COG5942), Cas8f (COG5943), Cas8g1 (COG5944), Csc1gr5 (COG5947), Csc2gr7 (COG5948), Cse2gr11 (COG5949), Csx10gr5 (COG5950)
